Ubiquinone and other terpenoid-quinone biosynthesis in Sinobacterium caligoides DSM 100316
Subsystem of AGORA2 Sinobacterium caligoides DSM 100316, a genome-scale metabolic model of Sinobacterium caligoides DSM 100316, version 2.01. It holds 17 reactions and 8 genes.

1. oxidoreductase, EC 1.14.13.-
   2-Octaprenyl-3-methyl-6-methoxy-1,4-benzoquinone + NADPH + O2 → H2O + NADP+ + 2-Octaprenyl-3-methyl-5-hydroxy-6-methoxy-1,4-benzoquinone  (cytosol)
   Genes: Sinobacterium_caligoides_DSM_100316__.RAST.CDS.3213
   MetaNetX MNXR60025

2. 3-demethylubiquinone-9 3-o-methyltransferase, EC 2.1.1.64
   S-Adenosyl-L-methionine + 2-Octaprenyl-3-methyl-5-hydroxy-6-methoxy-1,4-benzoquinone ⇌ S-Adenosyl-L-homocysteine + Ubiquinone-8  (cytosol)
   Genes: Sinobacterium_caligoides_DSM_100316__.RAST.CDS.643
   MetaNetX MNXR85363

3. S-adenosylmethione:2-demthylmenaquinone methyltransferase (menaquinone 7), reversed, EC 2.1.1.163
   S-Adenosyl-L-homocysteine + H+ + Menaquinone 7 → 2-Demethylmenaquinone 7 + S-Adenosyl-L-methionine  (cytosol)
   MetaNetX MNXR81103

4. 1,4-dihydroxy-2-naphthoate polyprenyltransferase, EC 2.5.1.74
   2-Demethylmenaquinone 7 + CO2 + NADH + Diphosphate → 1,4-Dihydroxy-2-naphthoate + all-trans-Heptaprenyl diphosphate + NAD+  (cytosol)
   MetaNetX MNXR79883

5. 1,4-dihydroxy-2-naphthoate octaprenyltransferase, EC 2.5.1.74
   1,4-Dihydroxy-2-naphthoate + H+ + all-trans-Octaprenyl diphosphate → 2-Demethylmenaquinol 8 + CO2 + Diphosphate  (cytosol)
   MetaNetX MNXR55224

6. S-adenosylmethione:2-demthylmenaquinole methyltransferase (menaquinone 8), EC 2.1.1.163
   2-Demethylmenaquinol 8 + S-Adenosyl-L-methionine → S-Adenosyl-L-homocysteine + H+ + Menaquinol 8  (cytosol)
   MetaNetX MNXR710

7. 3-Dimethylubiquinonol 3-methyltransferase, EC 2.1.1.64
   2-Octaprenyl-3-methyl-5-hydroxy-6-methoxy-1,4-benzoquinol + S-Adenosyl-L-methionine → S-Adenosyl-L-homocysteine + H+ + Ubiquinol-8  (cytosol)
   MetaNetX MNXR1632

8. 2-octaprenyl-6-hydroxyphenol methylase, EC 2.1.1.222, 2.1.1.64
   2-Octaprenyl-6-hydroxyphenol + S-Adenosyl-L-methionine → 2-Octaprenyl-6-methoxyphenol + S-Adenosyl-L-homocysteine + H+  (cytosol)
   Genes: Sinobacterium_caligoides_DSM_100316__.RAST.CDS.643
   MetaNetX MNXR3953

9. 2-octaprenyl-6-methoxyphenol hydroxylase, EC 1.14.13.-
   2-Octaprenyl-6-methoxyphenol + O2 → 2-Octaprenyl-6-methoxy-1,4-benzoquinone + H2O  (cytosol)
   Genes: Sinobacterium_caligoides_DSM_100316__.RAST.CDS.3214
   MetaNetX MNXR80794

10. 2-octaprenyl-6-methoxyphenol hydroxylase (anaerobic), EC 1.14.13.-
   2-Octaprenyl-6-methoxyphenol + 2 ATP + 3 H2O + NAD+ → 2-Octaprenyl-6-methoxy-1,4-benzoquinol + 2 ADP + 3 H+ + NADH + 2 phosphate  (cytosol)

11. 2-Octaprenyl-6-methoxy-benzoquinol methylase, EC 2.1.1.201
   2-Octaprenyl-6-methoxy-1,4-benzoquinol + S-Adenosyl-L-methionine → 2-Octaprenyl-3-methyl-6-methoxy- 1,4-benzoquinol + S-Adenosyl-L-homocysteine + H+  (cytosol)
   MetaNetX MNXR69584

12. 2-Octaprenyl-3-methyl-6-methoxy-1,4-benzoquinol hydroxylase (anaerobic), EC 1.14.13.-
   2-Octaprenyl-3-methyl-6-methoxy- 1,4-benzoquinol + 2 ATP + 3 H2O + NAD+ → 2-Octaprenyl-3-methyl-5-hydroxy-6-methoxy-1,4-benzoquinol + 2 ADP + 3 H+ + NADH + 2 phosphate  (cytosol)
   MetaNetX MNXR69587

13. Chorismate pyruvate lyase, EC 4.1.3.40
   chorismate → 4-hydroxybenzoate + Pyruvate  (cytosol)
   Genes: Sinobacterium_caligoides_DSM_100316__.RAST.CDS.3466
   MetaNetX MNXR1161

14. Hydroxybenzoate octaprenyltransferase, EC 2.5.1.39
   4-hydroxybenzoate + all-trans-Octaprenyl diphosphate → 3-Octaprenyl-4-hydroxybenzoate + Diphosphate  (cytosol)
   Genes: Sinobacterium_caligoides_DSM_100316__.RAST.CDS.3465
   MetaNetX MNXR55621

15. Octaprenyl-hydroxybenzoate decarboxylase, EC 4.1.1.-
   3-Octaprenyl-4-hydroxybenzoate + H+ → 2-Octaprenylphenol + CO2  (cytosol)
   Genes: Sinobacterium_caligoides_DSM_100316__.RAST.CDS.2499 or Sinobacterium_caligoides_DSM_100316__.RAST.CDS.1862
   MetaNetX MNXR3978

16. R04987, EC 1.14.13.-
   2-Octaprenylphenol + H+ + NADPH + O2 → 2-Octaprenyl-6-hydroxyphenol + H2O + NADP+  (cytosol)
   Genes: Sinobacterium_caligoides_DSM_100316__.RAST.CDS.3776
   MetaNetX MNXR15867

17. 2-Octaprenylphenol hydroxylase (anaerobic)
   2-Octaprenylphenol + 2 ATP + 3 H2O + NAD+ → 2-Octaprenyl-6-hydroxyphenol + 2 ADP + 3 H+ + NADH + 2 phosphate  (cytosol)
   MetaNetX MNXR3981

Genes: Sinobacterium_caligoides_DSM_100316__.RAST.CDS.3213, Sinobacterium_caligoides_DSM_100316__.RAST.CDS.3214, Sinobacterium_caligoides_DSM_100316__.RAST.CDS.3466, Sinobacterium_caligoides_DSM_100316__.RAST.CDS.643, Sinobacterium_caligoides_DSM_100316__.RAST.CDS.3465, Sinobacterium_caligoides_DSM_100316__.RAST.CDS.3776, Sinobacterium_caligoides_DSM_100316__.RAST.CDS.2499, Sinobacterium_caligoides_DSM_100316__.RAST.CDS.1862